# Cytoskeleton organisation > microfilament network > myosin microfilament-based motor protein activities > myosin adaptor protein (MadA)

Organism: Oryza sativa ssp. japonica
Source: MapMan bin assignment (PLAZA 5.0)

Genes assigned to this bin (4):
LOC4335220, LOC4351339, LOC4349620, LOC4338389

Identifier: 20.2.4.4
Parent bin: Cytoskeleton organisation > microfilament network > myosin microfilament-based motor protein activities
